Exchange and demand reactions in Aeromonas cavernicola
Subsystem of Aeromonadaceae.ensembl (danielriosgarza/NutritionOrNature), a genome-scale metabolic model of Aeromonas cavernicola. It holds 293 reactions.

Boundary reactions, cytosol, both ways: Biomass.

Boundary reactions, extracellular space, both ways: met-L-ala-L; Isethionate; L-Tryptophan; ethanesulfonate; dATP; Cytidine; Myristic acid; gly-glu-L; (R)-3-Hydroxybutanoate; 2-Methylbutanal; D-Galactonate; L-Homoserine; fe3; Citrulline; Phosphoenolpyruvate; Maltose; Cd2+; gly-pro-L; CoA; Xylose; Oxidized glutathione; Aminoethanol; D-Glucosamine phosphate; Gly-Gln; Dextrin; Deoxyuridine; butanesulfonate; Thiamine phosphate; GLUM; Deoxyinosine; Co2+; D-Fructose; Agmatine; D-Alanine; Citrate-Mg; D-mannose-6-phosphate; Choline; 2-Hydroxybutyrate; Ala-His; MOPS; Urea; Nitrate; ABEE; Proline; PPi; Palmitate; 2-Isopropylmalate; ala-L-Thr-L; Menaquinol 8; Butyro-betaine; Cysteine; Pyridoxol; Glycolaldehyde; CMP; ala-L-glu-L; Dulcose; H2S_e; N,N-bisformyl-dityrosine; Molybdate; D-Methionine; AMP; crotonobetaine; Adenosine; Sulfate; L-Aspartate; Choline sulfate; S-Methyl-L-methionine; 3-Phosphoglycerate; L-Cysteate; Thiamin; Deoxyadenosine; N2; L-Valine; ARSENOBETAINE; 4-Hydroxybenzoate; H2S2O3; D-Mucic acid; N-Acetyl-D-chondrosamine; Cys-Gly; Sulfoacetate; Glucuronate; Gly-Met; Ca2+; D-Serine; Menaquinone 7; Glycerol-3-phosphate; H2O; Cbl; chromate; L-Asparagine; L-Tyrosine; gamma-butyrobetaine; Allantoin; GABA; Glycerol; L-Arginine; Glucose-1-phosphate; CELB; H2; Decanoate; Taurine; Carbamoylphosphate; Cytosine; Malonate; GSH; Ala-Leu; Pimelate; Nitrite; Maltoheptaose; Cl-; Fe(III)dicitrate; Carnitine; L-Cysteine; O2; Pyridoxal; gly-asn-L; meso-2,6-Diaminopimelate; L-Arabinose; Thyminose; Uridine; D-glucose-6-phosphate; Hg2+; ocdca; Melibiose; 2-Oxobutyrate; NH3; Phosphate; hexadecenoate; Gly-Cys; Ala-Gln; L-alanylglycine; GMP; LACT; D-Glucarate; Spermidine; Uracil; CO2; Butyrate; HYXN; L-Methionine S-oxide; Vitamin B12; L-Malate; BIOT; L-Rhamnose; L-Glutamate; BET; L-Lactate; Mn2+; phosphoserine; Oxaloacetate.

Boundary reactions, extracellular space, both ways: Stachyose; methanesulfonate; Vitamin B12r; 3-Hydroxyisobutyrate; Deoxycytidine; Formate; Nicotinamide; Citrate; Putrescine; MTTL; Allantoate; Amylotriose; L-Fucose 1-phosphate; H+; Glycerophosphocholine; phenol palmitic acid; D-Arabinose; Cyanate; S-Ribosylhomocysteine; 3',5'-Cyclic CMP; Sulfite; L-Lysine; methylmenaquinone 7; 2-keto-3-deoxygluconate; S-Adenosyl-L-methionine; Isocitrate; GLCN; Ursin; Succinate; Pb; N-Acetyl-D-mannosamine; Salicin; ACTN; D-Mannose; Zn2+; Tetrathionate; K+; D-Galacturonate; Cadaverine; Propionate; NADP; N-Acetyl-D-glucosamine; phenol phthiocerol dimycocerosate (Mtb); Anthranilate; (CH3)3N; Folate; D-Glutamate; L-Inositol; Adenine; L-Alanine; Neu5Ac; ala-L-asp-L; 6-Phospho-D-gluconate; Gly-Phe; UMP; 2-Demethylmenaquinol 8; Guanosine; Fumarate; Ubiquinone-8; Dephospho-CoA; Ciliatine; 2-Oxoglutarate; D-Mannose1-phosphate; TTP; Lanosterol; TRHL; Ornithine; Mg; D-Ribose; Thymidine; L-Leucine; Glycine; Riboflavin; L-Serine; Fe2+; L-Isoleucine; SALC; octadecenoate; indol; Biuret; L-methionine R-oxide; Cobinamide; dGTP; L-Histidine; L-Threonine; methymenaquinol 7; L-Methionine; Arsenate; D-Lactate; gly-asp-L; dTMP; hexanesulfonate; L-Idonate; Nicotinamide ribonucleotide; GTP; Spermine; N-Acetyl-L-glutamate; L-Phenylalanine; Galactose; D-Cysteine; 3-4-dihydroxy-2-butanone4-phosphate; L-Glutamine; Maltohexaose; PAN; cGMP; Na+; D-fructose-6-phosphate; Guanine; Glycolate; Menaquinone 8; Sorbitol; Gly-Tyr; L-Proline; Niacin; 4-Guanidinobutanoate; D-Gulitol; ALCTT; Phosphocholine; Triphosphate; Phenylpropanoate; Heme; Deoxyguanosine; Sucrose; Inosine; Xanthosine; Ubiquinol-8; XAN; 2-Demethylmenaquinone 8; Adenosine 3-5-bisphosphate; Ribose; 5'-Deoxyadenosine; Cu2+; Ni2+; Ferrichrome; D-Glucose; L-Threonine phosphate; Arsenite; Gly-Leu; ddca; Acetoacetate; Chorismate; D-Mannitol.